Histidine metabolism in Flavobacteriaceae bacterium 3519-10
Subsystem of KBase model GCF_000023725.1, a genome-scale metabolic model of Flavobacteriaceae bacterium 3519-10. It holds 15 reactions and 14 genes.
The model file names no subsystems; reactions are grouped by the subsystem or pathway that their identifiers have in BiGG, VMH, KEGG or MetaCyc, so a group may be only a fragment of its pathway.

- 2-Oxoglutarate + L-histidinol-phosphate <-> L-Glutamate + imidazole acetol-phosphate in the cytosol. 5-Amino-2-oxopentanoate:2-oxoglutarate aminotransferase (EC 2.6.1.9), encoded by FIC_RS04175.
- L-Glutamate + Formamide -> H2O + N-Formimino-L-glutamate in the cytosol. N-Formimino-L-glutamate formiminohydrolase (EC 3.5.3.8), encoded by FIC_RS11305.
- ATP + PRPP -> PPi + H+ + Phosphoribosyl-ATP in the cytosol. 1-(5-phospho-D-ribosyl)-ATP:diphosphate phospho-alpha-D-ribosyl-transferase (EC 2.4.2.17), encoded by FIC_RS04165.
- H2O + Phosphoribosyl-ATP -> PPi + 2 H+ + Phosphoribosyl-AMP in the cytosol. Phosphoribosyl-ATP pyrophosphohydrolase (EC 3.6.1.31), encoded by FIC_RS04200.
- H2O + Phosphoribosyl-AMP <-> phosphoribosylformiminoaicar-phosphate in the cytosol. 1-(5-phospho-D-ribosyl)-AMP 1,6-hydrolase (EC 3.5.4.19), encoded by FIC_RS04200.
- H+ + phosphoribosylformiminoaicar-phosphate <-> phosphoribulosylformimino-AICAR-phosphate in the cytosol. N-(5'-Phospho-D-ribosylformimino)-5-amino-1- (5''-phospho-D-ribosyl)-4-imidazolecarboxamide ketol-isomerase (EC 5.3.1.16), encoded by FIC_RS04190.
- L-Glutamine + phosphoribulosylformimino-AICAR-phosphate -> L-Glutamate + 2 H+ + D-erythro-imidazol-glycerol-phosphate + AICAR in the cytosol. Imidazole-glycerol-3-phosphate synthase (EC 2.4.2.-, 4.1.3.-, 4.3.2.10), encoded by FIC_RS04195 and FIC_RS04185.
- D-erythro-imidazol-glycerol-phosphate -> H2O + imidazole acetol-phosphate in the cytosol. D-erythro-1-(Imidazol-4-yl)glycerol 3-phosphate hydro-lyase (EC 4.2.1.19), encoded by FIC_RS04180.
- H2O + L-histidinol-phosphate -> Phosphate + L-Histidinol in the cytosol. L-Histidinol-phosphate phosphohydrolase (EC 3.1.3.15), encoded by FIC_RS04180.
- NAD + L-Histidinol <-> NADH + H+ + L-Histidinal in the cytosol. L-Histidinol:NAD+ oxidoreductase (EC 1.1.1.23), encoded by FIC_RS04170.
- H2O + NAD + L-Histidinal -> NADH + 2 H+ + L-Histidine in the cytosol. L-Histidinal:NAD+ oxidoreductase (EC 1.1.1.23), encoded by FIC_RS04170.
- L-Histidine -> NH3 + Urocanate in the cytosol. L-histidine ammonia-lyase (urocanate-forming) (EC 4.3.1.3), encoded by FIC_RS02065.
- H+ + 4-Imidazolone-5-propanoate <-> H2O + Urocanate in the cytosol. 4,5-Dihydro-4-oxo-5-imidazolepropanoate hydro-lyase (EC 4.2.1.49), encoded by FIC_RS07090.
- H2O + H+ + 4-Imidazolone-5-propanoate -> N-Formimino-L-glutamate in the cytosol. 4-imidazolone-5-propanoate amidohydrolase (EC 3.5.2.7), encoded by FIC_RS10955.
- H2O + NAD + Imidazole acetaldehyde -> NADH + 2 H+ + 4-Imidazoleacetate in the cytosol. Imidazole acetaldehyde:NAD+ oxidoreductase (EC 1.2.1.3), encoded by FIC_RS03915 and FIC_RS09070.

Genes: FIC_RS04175, FIC_RS02065, FIC_RS04165, FIC_RS04180, FIC_RS04170, FIC_RS04200, FIC_RS04190, FIC_RS10955, FIC_RS04195, FIC_RS04185, FIC_RS03915, FIC_RS09070, FIC_RS11305, FIC_RS07090